IMP biosynthesis via de novo pathway in Anaerococcus obesiensis

Class: Purine metabolism. Proteins placed by automatic annotation (unreviewed entries).

Sub-pathway: IMP from 5-formamido-1-(5-phospho-D-ribosyl)imidazole-4-carboxamide
Step 1 of 1: IMP cyclohydrolase (EC 3.5.4.10); phosphoribosylaminoimidazolecarboxamide formyltransferase (EC 2.1.2.3). Genes: purH (I6H46_05075, A0A7T7USD6)
  IMP + H2O = 5-formamido-1-(5-phospho-D-ribosyl)imidazole-4-carboxamide [RHEA:18445]
  (6R)-10-formyltetrahydrofolate + 5-amino-1-(5-phospho-beta-D-ribosyl)imidazole-4-carboxamide = 5-formamido-1-(5-phospho-D-ribosyl)imidazole-4-carboxamide + (6S)-5,6,7,8-tetrahydrofolate [RHEA:22192]

Sub-pathway: N(1)-(5-phospho-D-ribosyl)glycinamide from 5-phospho-alpha-D-ribose 1-diphosphate
Step 1 of 2: amidophosphoribosyltransferase (EC 2.4.2.14). Genes: I6H46_05480 (A0A7T7USI0)
  5-phospho-beta-D-ribosylamine + L-glutamate + diphosphate = 5-phospho-alpha-D-ribose 1-diphosphate + L-glutamine + H2O [RHEA:14905]
Step 2 of 2: phosphoribosylamine--glycine ligase (EC 6.3.4.13). Genes: purD (I6H46_05495, A0A7T7USI2)
  5-phospho-beta-D-ribosylamine + glycine + ATP = N(1)-(5-phospho-beta-D-ribosyl)glycinamide + ADP + phosphate + H(+) [RHEA:17453]

Sub-pathway: N(2)-formyl-N(1)-(5-phospho-D-ribosyl)glycinamide from N(1)-(5-phospho-D-ribosyl)glycinamide (10-formyl THF route)
Step 1 of 1: phosphoribosylglycinamide formyltransferase 1 (EC 2.1.2.2). Genes: purN (I6H46_05490, A0A7T7USG9)
  N(1)-(5-phospho-beta-D-ribosyl)glycinamide + (6R)-10-formyltetrahydrofolate = N(2)-formyl-N(1)-(5-phospho-beta-D-ribosyl)glycinamide + (6S)-5,6,7,8-tetrahydrofolate + H(+) [RHEA:15053]

Sub-pathway: 5-amino-1-(5-phospho-D-ribosyl)imidazole from N(2)-formyl-N(1)-(5-phospho-D-ribosyl)glycinamide
Step 2 of 2: phosphoribosylformylglycinamidine cyclo-ligase (EC 6.3.3.1). Genes: purM (I6H46_05485, A0A7T7USH0)
  2-formamido-N(1)-(5-O-phospho-beta-D-ribosyl)acetamidine + ATP = 5-amino-1-(5-phospho-beta-D-ribosyl)imidazole + ADP + phosphate + H(+) [RHEA:23032]

Sub-pathway: 5-amino-1-(5-phospho-D-ribosyl)imidazole-4-carboxylate from 5-amino-1-(5-phospho-D-ribosyl)imidazole (N5-CAIR route)
Step 2 of 2: 5-(carboxyamino)imidazole ribonucleotide mutase (EC 5.4.99.18). Genes: purE (I6H46_05475, A0A7T7USM8)
  5-carboxyamino-1-(5-phospho-D-ribosyl)imidazole + H(+) = 5-amino-1-(5-phospho-D-ribosyl)imidazole-4-carboxylate [RHEA:13193]

Sub-pathway: 5-amino-1-(5-phospho-D-ribosyl)imidazole-4-carboxamide from 5-amino-1-(5-phospho-D-ribosyl)imidazole-4-carboxylate
Step 1 of 2: phosphoribosylaminoimidazolesuccinocarboxamide synthase (EC 6.3.2.6). Genes: I6H46_05470 (A0A7T7ZUN0)
  5-amino-1-(5-phospho-D-ribosyl)imidazole-4-carboxylate + L-aspartate + ATP = (2S)-2-[5-amino-1-(5-phospho-beta-D-ribosyl)imidazole-4-carboxamido]succinate + ADP + phosphate + 2 H(+) [RHEA:22628]
